A KEGG organism pathway
Organism: Olivibacter sp. LS-1 (Prokaryotes > Bacteria > Bacteroidota > Olivibacter)
The steps and any description are KEGG's general ones. This genome's genes are matched to them by orthology.

## Reactions
  1-Hydroxymethylnaphthalene => 1-Naphthaldehyde. 1-Hydroxymethylnaphthalene + NAD+ <=> 1-Naphthaldehyde + NADH + H+ (R06917, EC 1.1.1.1). Catalysed by alcohol dehydrogenase, propanol-preferring: adhP (FKG96_18250).
  (2-Naphthyl)methanol => 2-Naphthaldehyde. (2-Naphthyl)methanol + NAD+ <=> 2-Naphthaldehyde + NADH + H+ (R06927, EC 1.1.1.1). Catalysed by alcohol dehydrogenase, propanol-preferring: adhP.

The pathway described above: Naphthalene degradation - Olivibacter sp. LS-1
KEGG pathway oli00626
Class: Metabolism > Xenobiotics biodegradation and metabolism
